Glutathione metabolism in unclassified Muribaculaceae (metagenomic species pangenome msp_0525)
Subsystem of Gut microbiome atlas model msp_0525, a genome-scale metabolic model of unclassified Muribaculaceae (metagenomic species pangenome msp_0525). It holds 6 reactions.
The model file names no subsystems; reactions are grouped by the subsystem or pathway that their identifiers have in BiGG, VMH, KEGG or MetaCyc, so a group may be only a fragment of its pathway.

reaction | equation | compartment | EC | gene rule | PMID
rxn00198: Isocitrate:NADP+ oxidoreductase (decarboxylating) | NADP + Isocitrate => NADPH + CO2 + 2-Oxoglutarate | cytosol | 1.1.1.42 | - | -
rxn00350: glutathione hydralase (periplasmic) | H2O + GSH <=> L-Glutamate + Cys-Gly | cytosol | 2.3.2.2, 3.4.11.4 | - | -
rxn00646: L-Glutamate:L-cysteine gamma-ligase (ADP-forming) | ATP + L-Glutamate + L-Cysteine => ADP + Phosphate + H+ + gamma-Glutamylcysteine | cytosol | 6.3.2.2 | - | -
rxn00650: membrane alanyl aminopeptidase | H2O + Cys-Gly <=> Glycine + L-Cysteine | cytosol | 3.4.11.2, 3.4.11.1, 3.4.11.23, 3.4.13.3 | - | -
rxn12053: 2'-deoxyribonucleoside-diphosphate:tryparedoxin-disulfide | H2O + 2'-Deoxyribonucleoside diphosphate + Tryparedoxin disulfide => 2 H+ + Ribonucleoside diphosphate + Tryparedoxin | cytosol | 1.17.4.1 | - | -
rxn12054: 2'-deoxyribonucleoside-diphosphate:trypanothione-disulfide | TSH + Ribonucleoside diphosphate => H2O + TSST + 2'-Deoxyribonucleoside diphosphate | cytosol | 1.17.4.1 | - | -